Propanoate metabolism - Abiotrophia defectiva
KEGG pathway adc00640
Organism: Abiotrophia defectiva (Prokaryotes > Bacteria > Bacilli > Abiotrophia)
The steps and any description are KEGG's general ones. This genome's genes are matched to them by orthology.
Only part of this genome's gene assignments is listed here.
Class: Metabolism > Carbohydrate metabolism

Reactions:
  Propanoyl phosphate <=> Propanoyl-CoA. Propanoyl-CoA + Orthophosphate <=> Propanoyl phosphate + CoA (R00921, EC 2.3.1.8). Catalysed by phosphate acetyltransferase: pta (FOC79_06640).
  2-Oxobutanoate <=> Propanoyl-CoA. 2-Oxobutanoate + CoA <=> Propanoyl-CoA + Formate (R06987, EC 2.3.1.54). Catalysed by formate C-acetyltransferase: pflB (FOC79_09155).
  Enzyme N6-(dihydrolipoyl)lysine => Enzyme N6-(lipoyl)lysine. Enzyme N6-(dihydrolipoyl)lysine + NAD+ <=> Enzyme N6-(lipoyl)lysine + NADH + H+ (R07618, EC 1.8.1.4). Catalysed by dihydrolipoyl dehydrogenase: lpdA (FOC79_09460).
  Propanoate <=> Propanoyl phosphate. ATP + Propanoate <=> ADP + Propanoyl phosphate (R01353, EC 2.7.2.1). Catalysed by acetate kinase: FOC79_07785.
  Acetyl-CoA => Malonyl-CoA. ATP + Acetyl-CoA + HCO3- <=> ADP + Orthophosphate + Malonyl-CoA (R00742, EC 6.4.1.2). Catalysed by acetyl-CoA carboxylase, biotin carboxylase subunit: accC (FOC79_07230); acetyl-CoA carboxylase carboxyl transferase subunit alpha: FOC79_07240; acetyl-CoA carboxylase carboxyl transferase subunit beta: accD (FOC79_07235); acetyl-CoA carboxylase biotin carboxyl carrier protein: accB (FOC79_07220).
  2-Hydroxybutanoic acid <=> 2-Oxobutanoate. 2-Hydroxybutanoic acid + NAD+ <=> 2-Oxobutanoate + NADH + H+ (R01000, EC 1.1.1.27). Catalysed by L-lactate dehydrogenase: FOC79_04535.
  Hydroxyacetone => Propane-1,2-diol. Propane-1,2-diol + NAD+ <=> Hydroxyacetone + NADH + H+ (R10717, EC 1.1.1.6). Catalysed by glycerol dehydrogenase: FOC79_06230.
  (S)-Lactaldehyde <=> Methylglyoxal. (S)-Lactaldehyde + NAD+ <=> Methylglyoxal + NADH + H+ (R10715, EC 1.1.1.6). Catalysed by glycerol dehydrogenase: FOC79_06230.
